L-nicotianamine biosynthesis

Organism: Brachypodium distachyon
Source: BrachypodiumCyc table of 20230103 (computationally predicted pathway/genome database)

Identifier: PWY-5957
Synonyms: NA biosynthesis
Pathway class: Secondary Metabolite Biosynthesis
Evidence in the reference record: experimental
References: PMID 14690510

Summary (from the reference record of this pathway):
L-nicotianamine (NA) is ubiquitous throughout the plant kingdom acting as general chelator and is implicated in the maintenance of Fe homeostasis. Several studies have shown that L-nicotianamine is involved in long distance transport of metal ions and is directly associated with the regulation of metal transfer within cells [PMID 12782722]. L-nicotianamine is present in all plant organs but is never secreted out. Thus, NA has a physiological role in iron-trafficking internally [PMID 10069850]. Studies with transgenic Nicotiana tabacum plants have shown that L-nicotianamine affects flower morphogenesis at very low concentrations, normal flower development requires higher NA concentrations. L-nicotianamine and iron are required for normal flower development [PMID 12782722].

Steps:
1. S-adenosyl-L-methionine => 3 H+ + L-nicotianamine + 3 S-methyl-5'-thioadenosine (EC 2.5.1.43; 2.5.1.43-RXN)
   enzyme: nicotianamine synthase, encoded by Bradi1g17090, Bradi1g64487, Bradi1g64500, Bradi3g10520, Bradi3g21042, Bradi3g45350

Genes (6): Bradi1g17090, Bradi1g64487, Bradi1g64500, Bradi3g10520, Bradi3g21042, Bradi3g45350
